Solute transport > channels > AMT family > ammonium transporter (AMT1)
Solanum lycopersicum, MapMan bin assignment (MapMan store resource 539)

Identifier: 24.3.4.1
Parent bin: Solute transport > channels > AMT family

Genes assigned to this bin (3):
- AMT1-1 (ammonium transporter 1 member 1)
- AMT1-2 (ammonium transporter)
- AMT1-3 (ammonium transporter)
